Lipid metabolism > glycerolipid biosynthesis > phosphatidate > plastidial phosphatidate biosynthesis > dihydroxyacetone phosphate reductase (SFD1)
Elaeis guineensis, MapMan bin assignment (PLAZA 5.0)

Identifier: 5.2.1.1.1
Parent bin: Lipid metabolism > glycerolipid biosynthesis > phosphatidate > plastidial phosphatidate biosynthesis

Genes assigned to this bin (1):
- p5.00_sc00015_p0051
